Organism: Arabidopsis thaliana
Source: MapMan bin assignment (MapMan store resource 532)

Subgroup 1 (6):
- AT1G67720 (Leucine-rich repeat protein kinase family protein)
- AT2G37050 (Leucine-rich repeat protein kinase family protein)
- AT3G21340 (Leucine-rich repeat protein kinase family protein)
- AT5G48740 (Leucine-rich repeat protein kinase family protein)
- CRLK1
- CRLK2

LRR-X families (16):
AT1G34420, AT1G27190, AT1G74360, AT1G69990, EMS1, AT2G41820, BRL2, BIR1, PSKR2, PSY1R, AT3G28450, BRL1, AT5G42440, BRL3, BRI1, PSKR1

Subgroup 3 (29):
- AT5G56040 (Leucine-rich receptor-like protein kinase family protein)
- PEPR2 (PEP1 receptor 2)
- IKU2 (Leucine-rich repeat protein kinase family protein)
- AT3G24240 (Leucine-rich repeat receptor-like protein kinase family protein)
- AT5G06940 (Leucine-rich repeat receptor-like protein kinase family protein)
- BAM2
- AT4G26540 (Leucine-rich repeat receptor-like protein kinase family protein)
- MOL1 (Leucine-rich repeat transmembrane protein kinase family protein)
- BAM1
- HAE (Leucine-rich receptor-like protein kinase family protein)
- AT1G08590 (Leucine-rich receptor-like protein kinase family protein)
- AT2G25790 (Leucine-rich receptor-like protein kinase family protein)
- AT1G34110 (Leucine-rich receptor-like protein kinase family protein)
- AT1G17230 (Leucine-rich receptor-like protein kinase family protein)
- GSO1 (Leucine-rich repeat transmembrane protein kinase)
- AT4G28650 (Leucine-rich repeat transmembrane protein kinase family protein)
- HSL1
- AT1G72180 (Leucine-rich receptor-like protein kinase family protein)
- BAM3 (Leucine-rich receptor-like protein kinase family protein)
- HSL2 (HAESA-like 2)
- AT5G63930 (Leucine-rich repeat protein kinase family protein)
- GSO2 (Leucine-rich repeat transmembrane protein kinase)
- AT5G48940 (Leucine-rich repeat transmembrane protein kinase family protein)
- PXY (Leucine-rich repeat protein kinase family protein)
- PEPR1 (PEP1 receptor 1)
- CLV1 (Leucine-rich receptor-like protein kinase family protein)
- LRR XI-23 (Leucine-rich receptor-like protein kinase family protein)
- AT2G33170 (Leucine-rich repeat receptor-like protein kinase family protein)
- XIP1 (Leucine-rich repeat transmembrane protein kinase family protein)

Subgroup 4 (10):
FLS2, AT3G47580, AT2G24130, AT4G08850, AT4G20790, AT3G47110, EFR, AT1G35710, AT3G47090, AT3G47570

LRR-XIII families (7):
- AT1G78530
- AT5G62710 (Leucine-rich repeat protein kinase family protein)
- ER
- ERL1 (ERECTA-like 1)
- ERL2 (ERECTA-like 2)
- FEI1 (Leucine-rich repeat protein kinase family protein)
- FEI2 (Leucine-rich repeat protein kinase family protein)

Subgroup 6 (2):
AT2G16250, AT4G39270

Subgroup 7 (3):
RPK1, AT5G25930, RPK2

Subgroup 8 (17):
ANX1, ANX2, AT2G21480, AT2G23200, AT2G39360, AT4G39110, AT5G24010, AT5G38990, AT5G39000, AT5G39020, AT5G39030, AT5G59700, AT5G61350, FER, HERK1, HERK2, THE1

Subgroup 9 (40):
- CRK19 (cysteine-rich RLK (RECEPTOR-like protein kinase) 19)
- CRK14 (cysteine-rich RECEPTOR-like kinase)
- CRK39 (cysteine-rich RLK (RECEPTOR-like protein kinase) 39)
- CRK34 (cysteine-rich RLK (RECEPTOR-like protein kinase) 34)
- CRK15 (cysteine-rich RECEPTOR-like kinase)
- CRK30 (cysteine-rich RLK (RECEPTOR-like protein kinase) 30)
- CRK8 (cysteine-rich RECEPTOR-like kinase)
- CRK31 (cysteine-rich RLK (RECEPTOR-like protein kinase) 31)
- CRK24 (cysteine-rich RLK (RECEPTOR-like protein kinase) 24)
- CRK42 (cysteine-rich RLK (RECEPTOR-like protein kinase) 42)
- CRK21 (cysteine-rich RLK (RECEPTOR-like protein kinase) 21)
- CRK40 (cysteine-rich RLK (RECEPTOR-like protein kinase) 40)
- AT4G28670 (cysteine-rich RECEPTOR-like kinase, putative (DUF26))
- CRK6 (cysteine-rich RLK (RECEPTOR-like protein kinase) 6)
- CRK36 (cysteine-rich RLK (RECEPTOR-like protein kinase) 36)
- RKF2 (receptor-like serine/threonine kinase 2)
- CRK20 (cysteine-rich RLK (RECEPTOR-like protein kinase) 20)
- CRK7 (cysteine-rich RLK (RECEPTOR-like protein kinase) 7)
- CRK27 (cysteine-rich RLK (RECEPTOR-like protein kinase) 27)
- CRK16 (cysteine-rich RLK (RECEPTOR-like protein kinase) 16)
- CRK38 (cysteine-rich RLK (RECEPTOR-like protein kinase) 38)
- CRK18 (cysteine-rich RLK (RECEPTOR-like protein kinase) 18)
- CRK29 (cysteine-rich RLK (RECEPTOR-like protein kinase) 29)
- CRK25 (cysteine-rich RLK (RECEPTOR-like protein kinase) 25)
- CRK13 (cysteine-rich RLK (RECEPTOR-like protein kinase) 13)
- CRK3
- CRK28 (cysteine-rich RLK (RECEPTOR-like protein kinase) 28)
- CRK26 (cysteine-rich RLK (RECEPTOR-like protein kinase) 26)
- CRK11 (cysteine-rich RLK (RECEPTOR-like protein kinase) 11)
- CRK2 (cysteine-rich RLK (RECEPTOR-like protein kinase) 2)
- CRK22 (cysteine-rich RLK (RECEPTOR-like protein kinase) 22)
- CRK33 (cysteine-rich RLK (RECEPTOR-like protein kinase) 33)
- CRK32 (cysteine-rich RLK (RECEPTOR-like protein kinase) 32)
- CRK12 (cysteine-rich RLK (RECEPTOR-like protein kinase) 12)
- CRK41 (cysteine-rich RLK (RECEPTOR-like protein kinase) 41)
- EMB1290 (cysteine-rich receptor-like protein kinase 17)
- CRK10 (cysteine-rich RLK (RECEPTOR-like protein kinase) 10)
- CRK4 (cysteine-rich RLK (RECEPTOR-like protein kinase) 4)
- CRK37 (cysteine-rich RLK (RECEPTOR-like protein kinase) 37)
- CRK5 (cysteine-rich RLK (RECEPTOR-like protein kinase) 5)

Subgroup 10 (5):
ALE2, AT1G54820, AT3G58690, AT4G02010, AT5G56890

Subgroup 11 (50):
AT1G07460 AT1G15530 AT1G53070 AT1G53080 AT1G70110 AT1G70130 AT2G29220 AT2G29250 AT2G43690 AT2G43700 AT3G08870 AT3G15356 AT3G16530 AT3G45330 AT3G45390 AT3G45410 AT3G45420 AT3G45430 AT3G45440 AT3G46760 AT3G53380 AT3G53810 AT3G55550 AT3G59730 AT3G59740
AT3G59750 AT4G02410 AT4G02420 AT4G04960 AT4G28350 AT4G29050 AT5G03140 AT5G03350 AT5G06740 AT5G10530 AT5G42120 AT5G55830 AT5G59260 AT5G59270 AT5G60270 AT5G60280 AT5G60310 AT5G60320 AT5G65600 HLECRK LecRK-I.9 LECRKA4.1 LECRKA4.2 LECRKA4.3 RLK

Subgroup 12 (14):
- AT5G45780 (Leucine-rich repeat protein kinase family protein)
- SERK4 (somatic embryogenesis receptor-like kinase 4)
- NIK1 (NSP-interacting kinase 1)
- AT5G10290 (leucine-rich repeat transmembrane protein kinase family protein)
- AT5G63710 (Leucine-rich repeat protein kinase family protein)
- AT2G23950 (Leucine-rich repeat protein kinase family protein)
- SARK (Leucine-rich repeat protein kinase family protein)
- BAK1 (BRI1-associated receptor kinase)
- NIK2 (NSP-interacting kinase 2)
- AT5G65240 (Leucine-rich repeat protein kinase family protein)
- SERK5 (somatic embryogenesis receptor-like kinase 5)
- SERK2 (somatic embryogenesis receptor-like kinase 2)
- NIK3 (NSP-interacting kinase 3)
- SERK1 (somatic embryogenesis receptor-like kinase 1)

Subgroup 13 (5):
- AT1G18390 (Serine/Threonine kinase family catalytic domain protein)
- AT1G69910
- AT1G66880
- AT1G25390
- AT5G38210 (Protein kinase family protein)

Subgroup 14 (6):
AT3G57120, CERK1, LYK2, LYK3, LYK4, LYK5

Subgroup 15 (15):
AT1G70450, PERK1, PERK10, PERK11, PERK12, PERK13, PERK14, PERK15, PERK3, PERK4, PERK5, PERK6, PERK7, PERK8, PERK9

Subgroup 16 (2):
AT1G11050 RKF3

G-Lectin families (36):
- AT1G61360 (S-locus lectin protein kinase family protein)
- SD2-5 (S-domain-2 5)
- AT5G46080
- AT2G41890 (curculin-like (mannose-binding) lectin family protein / PAN domain-containing protein)
- AT1G34300 (lectin protein kinase family protein)
- AT4G03230 (G-type lectin S-receptor-like Serine/Threonine-kinase)
- AT1G61610 (S-locus lectin protein kinase family protein)
- AT1G61400 (S-locus lectin protein kinase family protein)
- AT4G27290 (S-locus lectin protein kinase family protein)
- SD1-13 (S-domain-1 13)
- AT4G27300 (S-locus lectin protein kinase family protein)
- AT5G35370 (S-locus lectin protein kinase family protein)
- AT1G11340 (G-type lectin S-receptor-like Serine/Threonine-kinase)
- AT1G11330 (S-locus lectin protein kinase family protein)
- AT4G11900 (S-locus lectin protein kinase family protein)
- AT1G11303 (G-type lectin S-receptor-like Serine/Threonine-kinase)
- RK2 (receptor kinase 2)
- AT1G61550 (S-locus lectin protein kinase family protein)
- RK3 (receptor kinase 3)
- AT1G11280 (S-locus lectin protein kinase family protein)
- AT1G61390 (S-locus lectin protein kinase family protein)
- AT1G61500 (S-locus lectin protein kinase family protein)
- RLK4 (receptor-like protein kinase 4)
- AT5G24080
- AT1G11300 (G-type lectin S-receptor-like Serine/Threonine-kinase)
- RK1 (receptor kinase 1)
- AT1G61490 (S-locus lectin protein kinase family protein)
- AT2G19130 (S-locus lectin protein kinase family protein)
- AT1G61370 (S-locus lectin protein kinase family protein)
- AT1G61430 (S-locus lectin protein kinase family protein)
- AT5G20050
- SD1-29 (S-domain-1 29)
- B120 (S-locus lectin protein kinase family protein)
- AT1G11410 (S-locus lectin protein kinase family protein)
- AT1G61420 (S-locus lectin protein kinase family protein)
- AT1G61480 (S-locus lectin protein kinase family protein)

Subgroup 18 (24):
- AT1G16260 (Wall-associated kinase family protein)
- AT1G17910 (Wall-associated kinase family protein)
- AT1G19390 (Wall-associated kinase family protein)
- AT1G22720
- AT1G69730 (Wall-associated kinase family protein)
- AT2G23450
- AT3G25490 (Protein kinase family protein)
- AT3G53840
- AT4G31100 (wall-associated kinase)
- AT4G31110 (Wall-associated kinase family protein)
- AT5G02070 (Protein kinase family protein)
- AT5G66790
- RFO1 (Wall-associated kinase family protein)
- WAK1 (cell wall-associated kinase)
- WAK2 (wall-associated kinase 2)
- WAK3 (wall associated kinase 3)
- WAK4 (wall associated kinase 4)
- WAK5 (wall associated kinase 5)
- WAKL1 (wall associated kinase-like 1)
- WAKL10 (WALL ASSOCIATED KINASE (WAK)-LIKE 10)
- WAKL2 (wall associated kinase-like 2)
- WAKL4 (wall associated kinase-like 4)
- WAKL5 (wall associated kinase-like 5)
- WAKL6 (wall associated kinase-like 6)

Subgroup 19 (5):
CCR1, CCR2, CCR3, CCR4, CR4

Subgroup 20 (1):
AT1G52310

Subgroup 21 (3):
AT1G70250 AT4G18250 PR5K

URK families (4):
AT1G49730, AT3G19300, AT2G46850, AT5G22050

Subgroup 23 (47):
- AT1G10850 (Leucine-rich repeat protein kinase family protein)
- AT1G25320 (Leucine-rich repeat protein kinase family protein)
- AT1G60630 (Leucine-rich repeat protein kinase family protein)
- AT1G64210 (Leucine-rich repeat protein kinase family protein)
- AT1G66830 (Leucine-rich repeat protein kinase family protein)
- AT1G67510 (Leucine-rich repeat protein kinase family protein)
- AT1G68400 (leucine-rich repeat transmembrane protein kinase family protein)
- AT1G72460 (Leucine-rich repeat protein kinase family protein)
- AT2G01210 (Leucine-rich repeat protein kinase family protein)
- AT2G15300 (Leucine-rich repeat protein kinase family protein)
- AT2G23300 (Leucine-rich repeat protein kinase family protein)
- AT2G26730 (Leucine-rich repeat protein kinase family protein)
- AT2G27060 (Leucine-rich repeat protein kinase family protein)
- AT2G36570 (Leucine-rich repeat protein kinase family protein)
- AT2G42290 (Leucine-rich repeat protein kinase family protein)
- AT3G02880 (Leucine-rich repeat protein kinase family protein)
- AT3G08680 (Leucine-rich repeat protein kinase family protein)
- AT3G50230 (Leucine-rich repeat protein kinase family protein)
- AT3G57830 (Leucine-rich repeat protein kinase family protein)
- AT4G23740 (Leucine-rich repeat protein kinase family protein)
- AT4G31250 (Leucine-rich repeat protein kinase family protein)
- AT4G34220 (Leucine-rich repeat protein kinase family protein)
- AT4G37250 (Leucine-rich repeat protein kinase family protein)
- AT5G07620
- AT5G10020 (Leucine-rich receptor-like protein kinase family protein)
- AT5G16590 (Leucine-rich repeat protein kinase family protein)
- AT5G24100 (Leucine-rich repeat protein kinase family protein)
- AT5G43020 (Leucine-rich repeat protein kinase family protein)
- AT5G53320 (Leucine-rich repeat protein kinase family protein)
- AT5G58300 (Leucine-rich repeat protein kinase family protein)
- AT5G61570
- AT5G67200 (Leucine-rich repeat protein kinase family protein)
- GHR1 (Leucine-rich receptor-like protein kinase family protein)
- IMK2 (inflorescence meristem receptor-like kinase 2)
- MRLK (meristematic receptor-like kinase)
- PRK1 (Leucine-rich repeat protein kinase family protein)
- PRK2A (Leucine-rich repeat protein kinase family protein)
- PRK3 (Leucine-rich repeat protein kinase family protein)
- PRK4 (Leucine-rich repeat protein kinase family protein)
- PRK5 (Leucine-rich repeat protein kinase family protein)
- PRK6 (Leucine-rich repeat protein kinase family protein)
- RKL1 (receptor-like kinase 1)
- RLK
- RLK902
- RUL1 (Leucine-rich repeat protein kinase family protein)
- SOBIR1 (Leucine-rich repeat protein kinase family protein)
- TMKL1 (transmembrane kinase-like 1)

Subgroup 24 (48):
AT1G04700, AT1G16270, AT1G18160, AT1G67890, AT1G73660, AT1G79570, AT2G24360, AT2G31010, AT2G31800, AT2G35050, AT2G42640, AT2G43850, AT3G01490, AT3G06620, AT3G06630, AT3G06640, AT3G22750, AT3G24715, AT3G46920, AT3G46930, AT3G50720, AT3G50730, AT3G58640, AT3G58760, AT3G59830,
AT4G14780, AT4G18950, AT4G23050, AT4G24480, AT4G31170, AT5G01850, AT5G11850, AT5G40540, AT5G49470, AT5G50000, AT5G50180, AT5G57610, AT5G58950, AT5G66710, ATMRK1, ATN1, CTR1, EDR1, HT1, STY17, STY46, STY8, VIK

MLK families (5):
- AT2G40860 (protein kinase family protein / protein phosphatase 2C (PP2C) family protein)
- AT5G41730 (Protein kinase family protein)
- AT4G32250
- AT1G64300 (Protein kinase family protein)
- AT1G01450

Subgroup 26 (3):
AT3G13690, AT5G56790, AT1G55200

Receptor-like (1):
ATSIK

Receptor-like (3):
CRCK2, CRCK1, CRCK3

Receptor-like (11):
AT2G42960, AT1G56720, AT2G30940, AT4G34500, AT3G59110, GPK1, AT1G01540, AT4G02630, AT4G01330, AT1G09440, AT5G18500

Receptor-like (14):
- AT1G21590 (kinase with adenine nucleotide alpha hydrolases-like domain-containing protein)
- AT1G66460
- AT1G77280 (kinase with adenine nucleotide alpha hydrolases-like domain-containing protein)
- AT2G16750 (kinase with adenine nucleotide alpha hydrolases-like domain-containing protein)
- AT2G18890
- AT4G35030
- AT5G18910
- AT5G35960 (Protein kinase family protein)
- AT5G37790
- AT5G57670
- AT5G63940 (kinase with adenine nucleotide alpha hydrolases-like domain-containing protein)
- AT5G65530
- RBK1 (ROP binding protein kinases 1)
- RBK2 (ROP binding protein kinases 2)

RLCK-VII receptor-like families (46):
APK1A, APK2A, APK2B, ARSK1, ASG5, AT1G07870, AT1G24030, AT1G26970, AT1G61590, AT1G61860, AT1G69790, AT1G72540, AT1G74490, AT1G76360, AT1G76370, AT2G07180, AT2G28590, AT2G28940, AT2G39110, AT3G01300, AT3G02810, AT3G07070, AT3G09830, AT3G20530, AT3G24790,
AT3G28690, AT4G13190, AT4G17660, AT5G01020, AT5G03320, AT5G15080, AT5G16500, AT5G18610, AT5G35580, AT5G47070, AT5G56460, BIK1, CDG1, CDL1, CST, Kin3, NAK, PBL1, PBS1, PK1B, RIPK

RLCK-VIII receptor-like families (12):
AT1G06700 AT1G48210 AT1G48220 AT2G30730 AT2G30740 AT2G41970 AT2G43230 AT3G17410 AT3G59350 AT3G62220 NCRK PTI1-4

RLCK-IX receptor-like families (22):
AT1G16760, AT1G17540, AT1G72760, AT1G78940, AT2G07020, AT2G19410, AT2G24370, AT2G45910, AT3G20200, AT3G26700, AT3G49060, AT4G25160, AT4G31230, AT5G12000, AT5G20310, AT5G26150, AT5G35380, AT5G51270, AT5G57035, AT5G61550, AT5G61560, AT5G65500

Subgroup 34 (3):
- AT2G45340 (Leucine-rich repeat protein kinase family protein)
- AT4G22730 (Leucine-rich repeat protein kinase family protein)
- AT5G51560 (Leucine-rich repeat protein kinase family protein)

Receptor-like (4):
- AT1G80640
- AT2G25220
- AT4G32000
- AT5G11020

Receptor-like (4):
AT1G80870 AT5G51770 AT2G45590 AT4G25390

Receptor-like (13):
AT2G17170 BSK1 BSK10 BSK11 BSK2 BSK3 BSK4 BSK5 BSK6 BSK7 BSK8 BSK9 SSP

Receptor-like (2):
- AT1G33260
- AT4G10390

Receptor-like (2):
AT3G15890 AT1G52540

Subgroup 42 (8):
- SRF5 (STRUBBELIG-receptor family 5)
- SRF1 (STRUBBELIG-receptor family 1)
- SRF7 (STRUBBELIG-receptor family 7)
- SRF6 (STRUBBELIG-receptor family 6)
- SRF4 (STRUBBELIG-receptor family 4)
- SRF8 (STRUBBELIG-receptor family 8)
- SRF3 (STRUBBELIG-receptor family 3)
- SRF2 (STRUBBELIG-receptor family 2)

LRR-VI families (13):
- AT1G14390 (Leucine-rich repeat protein kinase family protein)
- AT1G63430 (Leucine-rich repeat protein kinase family protein)
- AT2G02780 (Leucine-rich repeat protein kinase family protein)
- AT2G40270 (Protein kinase family protein)
- AT3G03770 (Leucine-rich repeat protein kinase family protein)
- AT3G56050 (Protein kinase family protein)
- AT5G07150 (Leucine-rich repeat protein kinase family protein)
- AT5G14210 (Leucine-rich repeat protein kinase family protein)
- AT5G41180 (leucine-rich repeat transmembrane protein kinase family protein)
- AT5G45840 (Leucine-rich repeat protein kinase family protein)
- AT5G58540
- AT5G63410 (Leucine-rich repeat protein kinase family protein)
- MRH1 (Leucine-rich repeat protein kinase family protein)

Subgroup 44 (10):
- AT1G75640 (Leucine-rich receptor-like protein kinase family protein)
- AT1G12460 (Leucine-rich repeat protein kinase family protein)
- AT1G62950 (leucine-rich repeat transmembrane protein kinase family protein)
- AT5G58150 (Leucine-rich repeat protein kinase family protein)
- MEE62 (Leucine-rich repeat protein kinase family protein)
- AT3G56370 (Leucine-rich repeat protein kinase family protein)
- AT4G36180 (Leucine-rich receptor-like protein kinase family protein)
- AT5G01890 (Leucine-rich receptor-like protein kinase family protein)
- AT3G28040 (Leucine-rich receptor-like protein kinase family protein)
- AT2G24230 (Leucine-rich repeat protein kinase family protein)

LRR-VIII families (22):
- AT1G06840 (Leucine-rich repeat protein kinase family protein)
- AT1G07650 (Leucine-rich repeat transmembrane protein kinase)
- AT1G29720 (Leucine-rich repeat transmembrane protein kinase)
- AT1G29730 (Leucine-rich repeat transmembrane protein kinase)
- AT1G29740 (Leucine-rich repeat transmembrane protein kinase)
- AT1G53420 (Leucine-rich repeat transmembrane protein kinase)
- AT1G53430 (Leucine-rich repeat transmembrane protein kinase)
- AT1G53440 (Leucine-rich repeat transmembrane protein kinase)
- AT1G56120 (Leucine-rich repeat transmembrane protein kinase)
- AT1G56130 (Leucine-rich repeat transmembrane protein kinase)
- AT1G56140 (Leucine-rich repeat transmembrane protein kinase)
- AT1G56145 (Leucine-rich repeat transmembrane protein kinase)
- AT1G79620 (Leucine-rich repeat protein kinase family protein)
- AT3G14840 (Leucine-rich repeat transmembrane protein kinase)
- AT3G53590 (LRR receptor-like Serine/Threonine-kinase)
- AT5G01950 (Leucine-rich repeat protein kinase family protein)
- AT5G37450 (Leucine-rich repeat protein kinase family protein)
- AT5G49750 (Leucine-rich repeat (LRR) family protein)
- AT5G49760 (Leucine-rich repeat protein kinase family protein)
- AT5G49770 (Leucine-rich repeat protein kinase family protein)
- AT5G49780 (Leucine-rich repeat protein kinase family protein)
- RKF1 (receptor-like kinase in flowers 1)

Subgroup 46 (4):
AT3G23750, AT2G01820, TMK1, AT1G24650

MapMan bin: Protein modification > phosphorylation > TKL protein kinase superfamily
Identifier: 18.4.1
Parent bin: Protein modification > phosphorylation
Child terms with annotated genes: Protein modification > phosphorylation > TKL protein kinase superfamily > protein kinase (LRR-I) (6); Protein modification > phosphorylation > TKL protein kinase superfamily > LRR-X protein kinase families (16); Protein modification > phosphorylation > TKL protein kinase superfamily > protein kinase (LRR-XI) (29); Protein modification > phosphorylation > TKL protein kinase superfamily > protein kinase (LRR-XII) (10); Protein modification > phosphorylation > TKL protein kinase superfamily > LRR-XIII protein kinase families (7); Protein modification > phosphorylation > TKL protein kinase superfamily > protein kinase (LRR-XIV) (2); Protein modification > phosphorylation > TKL protein kinase superfamily > protein kinase (LRR-XV) (3); Protein modification > phosphorylation > TKL protein kinase superfamily > protein kinase (CrlRLK1) (17); Protein modification > phosphorylation > TKL protein kinase superfamily > protein kinase (DUF26) (40); Protein modification > phosphorylation > TKL protein kinase superfamily > protein kinase (Extensin) (5); Protein modification > phosphorylation > TKL protein kinase superfamily > protein kinase (L-lectin) (50); Protein modification > phosphorylation > TKL protein kinase superfamily > protein kinase (LRR-II) (14); Protein modification > phosphorylation > TKL protein kinase superfamily > protein kinase (LRK10-1-like) (5); Protein modification > phosphorylation > TKL protein kinase superfamily > protein kinase (LysM) (6); Protein modification > phosphorylation > TKL protein kinase superfamily > protein kinase (PERK) (15); Protein modification > phosphorylation > TKL protein kinase superfamily > protein kinase (RKF3) (2); Protein modification > phosphorylation > TKL protein kinase superfamily > G-Lectin protein kinase families (36); Protein modification > phosphorylation > TKL protein kinase superfamily > protein kinase (WAK/WAKL) (24); Protein modification > phosphorylation > TKL protein kinase superfamily > protein kinase (Crinkly-like) (5); Protein modification > phosphorylation > TKL protein kinase superfamily > protein kinase (C-Lectin) (1); Protein modification > phosphorylation > TKL protein kinase superfamily > protein kinase (Thaumatin) (3); Protein modification > phosphorylation > TKL protein kinase superfamily > URK kinase families (4); Protein modification > phosphorylation > TKL protein kinase superfamily > protein kinase (LRR-III) (47); Protein modification > phosphorylation > TKL protein kinase superfamily > protein kinase (MAP3K-RAF) (48); Protein modification > phosphorylation > TKL protein kinase superfamily > MLK protein kinase families (5); Protein modification > phosphorylation > TKL protein kinase superfamily > protein kinase (PERK-related) (3); Protein modification > phosphorylation > TKL protein kinase superfamily > receptor-like protein kinase (RLCK-II) (1); Protein modification > phosphorylation > TKL protein kinase superfamily > receptor-like protein kinase (RLCK-IV) (3); Protein modification > phosphorylation > TKL protein kinase superfamily > receptor-like protein kinase (RLCK-V) (11); Protein modification > phosphorylation > TKL protein kinase superfamily > receptor-like protein kinase (RLCK-VI) (14); Protein modification > phosphorylation > TKL protein kinase superfamily > RLCK-VII receptor-like protein kinase families (46); Protein modification > phosphorylation > TKL protein kinase superfamily > RLCK-VIII receptor-like protein kinase families (12); Protein modification > phosphorylation > TKL protein kinase superfamily > RLCK-IX receptor-like protein kinase families (22); Protein modification > phosphorylation > TKL protein kinase superfamily > protein kinase (LRR-IV) (3); Protein modification > phosphorylation > TKL protein kinase superfamily > receptor-like protein kinase (RLCK-X) (4); Protein modification > phosphorylation > TKL protein kinase superfamily > receptor-like protein kinase (RLCK-XI) (4); Protein modification > phosphorylation > TKL protein kinase superfamily > receptor-like protein kinase (RLCK-XII) (13); Protein modification > phosphorylation > TKL protein kinase superfamily > receptor-like protein kinase (RLCK-XIII) (2); Protein modification > phosphorylation > TKL protein kinase superfamily > receptor-like protein kinase (RLCK-XV) (2); Protein modification > phosphorylation > TKL protein kinase superfamily > protein kinase (LRR-V) (8); Protein modification > phosphorylation > TKL protein kinase superfamily > LRR-VI protein kinase families (13); Protein modification > phosphorylation > TKL protein kinase superfamily > protein kinase (LRR-VII) (10); Protein modification > phosphorylation > TKL protein kinase superfamily > LRR-VIII protein kinase families (22); Protein modification > phosphorylation > TKL protein kinase superfamily > protein kinase (LRR-IX) (4)
